Protein lipoylation via endogenous pathway in Nakamurella aerolata

Class: Protein modification. Proteins placed by automatic annotation (unreviewed entries).

Sub-pathway: protein N(6)-(lipoyl)lysine from octanoyl-[acyl-carrier-protein]
Step 1 of 2: lipoyl(octanoyl) transferase (EC 2.3.1.181). Genes: lipB (HKD39_17760, A0A849AGD5)
  octanoyl-[ACP] + L-lysyl-[protein] = N(6)-octanoyl-L-lysyl-[protein] + holo-[ACP] + H(+) [RHEA:17665]
Step 2 of 2: lipoyl synthase (EC 2.8.1.8). Genes: lipA (HKD39_17770, A0A849AE71)
  [[Fe-S] cluster scaffold protein carrying a second [4Fe-4S](2+) cluster] + N(6)-octanoyl-L-lysyl-[protein] + 2 oxidized [2Fe-2S]-[ferredoxin] + 2 S-adenosyl-L-methionine + 4 H(+) = [[Fe-S] cluster scaffold protein] + N(6)-[(R)-dihydrolipoyl]-L-lysyl-[protein] + 4 Fe(3+) + 2 hydrogen sulfide + 2 5'-deoxyadenosine + 2 L-methionine + 2 reduced [2Fe-2S]-[ferredoxin] [RHEA:16585]
